Pathway: Fructose and mannose metabolism - Halovivax ruber
KEGG pathway hru00051
Organism: Halovivax ruber (Prokaryotes > Archaea > Methanobacteriota > Halovivax)
The steps and any description are KEGG's general ones. This genome's genes are matched to them by orthology.
Class: Metabolism > Carbohydrate metabolism

## Reactions
D-Mannose 6-phosphate <=> D-Mannose 1-phosphate (R01818, EC 5.4.2.8). Catalysed by phosphomannomutase / phosphoglucomutase: Halru_3163.
D-Fructose 1,6-bisphosphate => D-Fructose 6-phosphate. D-Fructose 1,6-bisphosphate + H2O <=> D-Fructose 6-phosphate + Orthophosphate (R00762, EC 3.1.3.11). Catalysed by fructose-1,6-bisphosphatase I: Halru_0711.
D-Fructose 1,6-bisphosphate <=> D-Glyceraldehyde 3-phosphate. D-Fructose 1,6-bisphosphate <=> Glycerone phosphate + D-Glyceraldehyde 3-phosphate (R01068, EC 4.1.2.13). Catalysed by fructose-bisphosphate aldolase, class I: Halru_0710; fructose-bisphosphate aldolase / 2-amino-3,7-dideoxy-D-threo-hept-6-ulosonate synthase: Halru_2303.
D-Glyceraldehyde 3-phosphate <=> Glycerone phosphate (R01015, EC 5.3.1.1). Catalysed by triosephosphate isomerase (TIM): Halru_1701.
D-Fructose 1-phosphate <=> Glycerone phosphate + D-Glyceraldehyde (R02568, EC 4.1.2.13). Catalysed by fructose-bisphosphate aldolase, class I: Halru_0710; fructose-bisphosphate aldolase / 2-amino-3,7-dideoxy-D-threo-hept-6-ulosonate synthase: Halru_2303.
